3,4-dihydroxybenzoate biosynthesis in Penicillium nordicum

Class: Aromatic compound metabolism. Proteins placed by automatic annotation (unreviewed entries).

Sub-pathway: 3,4-dihydroxybenzoate from 3-dehydroquinate
Step 1 of 2: 3-dehydroquinate dehydratase (EC 4.2.1.10). Genes: qutE (ACN38_g2950, A0A0M8PDV2)
  3-dehydroquinate = 3-dehydroshikimate + H2O [RHEA:21096]
